A KEGG organism pathway
Organism: Klebsiella quasivariicola (Prokaryotes > Bacteria > Enterobacteria > Klebsiella)
Derived from the reference map by orthology, which does not show that the pathway is active here.
Only part of this genome's gene assignments is listed here.

## Reactions
- Enzyme N6-(dihydrolipoyl)lysine => Enzyme N6-(lipoyl)lysine. Enzyme N6-(dihydrolipoyl)lysine + NAD+ <=> Enzyme N6-(lipoyl)lysine + NADH + H+ (R07618, EC 1.8.1.4). Catalysed by dihydrolipoyl dehydrogenase: lpdA (B8P98_22245), lpdA (B8P98_23125).
- 2-Methylbut-2-enoyl-CoA => (2S,3S)-3-Hydroxy-2-methylbutanoyl-CoA. (2S,3S)-3-Hydroxy-2-methylbutanoyl-CoA <=> 2-Methylbut-2-enoyl-CoA + H2O (R04204, EC 4.2.1.17). Catalysed by enoyl-CoA hydratase: B8P98_15245; 3-hydroxyacyl-CoA dehydrogenase / enoyl-CoA hydratase / 3-hydroxybutyryl-CoA epimerase: B8P98_08105; 3-hydroxyacyl-CoA dehydrogenase / enoyl-CoA hydratase / 3-hydroxybutyryl-CoA epimerase / enoyl-CoA isomerase: fadB (B8P98_26540).
- (2S,3S)-3-Hydroxy-2-methylbutanoyl-CoA <=> 2-Methylacetoacetyl-CoA. (2S,3S)-3-Hydroxy-2-methylbutanoyl-CoA + NAD+ <=> 2-Methylacetoacetyl-CoA + NADH + H+ (R04203, EC 1.1.1.35). Catalysed by 3-hydroxyacyl-CoA dehydrogenase / enoyl-CoA hydratase / 3-hydroxybutyryl-CoA epimerase: B8P98_08105; 3-hydroxyacyl-CoA dehydrogenase / enoyl-CoA hydratase / 3-hydroxybutyryl-CoA epimerase / enoyl-CoA isomerase: fadB.
- 2-Methylacetoacetyl-CoA => Propanoyl-CoA + Acetyl-CoA. Propanoyl-CoA + Acetyl-CoA <=> CoA + 2-Methylacetoacetyl-CoA (R00927, EC 2.3.1.16). Catalysed by acetyl-CoA acyltransferase: fadI (B8P98_08100), fadA (B8P98_26545).
- Acetyl-CoA <=> Acetoacetyl-CoA. 2 Acetyl-CoA <=> CoA + Acetoacetyl-CoA (R00238, EC 2.3.1.16, 2.3.1.9). Catalysed by acetyl-CoA C-acetyltransferase: B8P98_04690, B8P98_12140; acetyl-CoA acyltransferase: fadI, fadA.
- 2-Methylprop-2-enoyl-CoA => (S)-3-Hydroxyisobutyryl-CoA. 2-Methylprop-2-enoyl-CoA + H2O <=> (S)-3-Hydroxyisobutyryl-CoA (R04224, EC 4.2.1.17). Catalysed by enoyl-CoA hydratase: B8P98_15245; 3-hydroxyacyl-CoA dehydrogenase / enoyl-CoA hydratase / 3-hydroxybutyryl-CoA epimerase: B8P98_08105; 3-hydroxyacyl-CoA dehydrogenase / enoyl-CoA hydratase / 3-hydroxybutyryl-CoA epimerase / enoyl-CoA isomerase: fadB.
- 3-Methylcrotonyl-CoA <=> 3-Hydroxyisovaleryl-CoA. 3-Hydroxyisovaleryl-CoA <=> 3-Methylcrotonyl-CoA + H2O (R04137, EC 4.2.1.17). Catalysed by enoyl-CoA hydratase: B8P98_15245; 3-hydroxyacyl-CoA dehydrogenase / enoyl-CoA hydratase / 3-hydroxybutyryl-CoA epimerase: B8P98_08105; 3-hydroxyacyl-CoA dehydrogenase / enoyl-CoA hydratase / 3-hydroxybutyryl-CoA epimerase / enoyl-CoA isomerase: fadB.
- Acetoacetate <=> Acetoacetyl-CoA. Succinyl-CoA + Acetoacetate <=> Succinate + Acetoacetyl-CoA (R00410, EC 2.8.3.5). Catalysed by 3-oxoacid CoA-transferase subunit A: B8P98_12150; 3-oxoacid CoA-transferase subunit B: B8P98_12145.
- 2-Methyl-3-oxopropanoate => Propanoyl-CoA. 2-Methyl-3-oxopropanoate + CoA + NAD+ <=> Propanoyl-CoA + CO2 + NADH + H+ (R00922, EC 1.2.1.27). Catalysed by malonate-semialdehyde dehydrogenase (acetylating) / methylmalonate-semialdehyde dehydrogenase: mmsA (B8P98_24710).
- L-3-Aminoisobutanoate <=> (S)-Methylmalonate semialdehyde. L-3-Aminoisobutanoate + 2-Oxoglutarate <=> (S)-Methylmalonate semialdehyde + L-Glutamate (R04188, EC 2.6.1.22). Catalysed by 4-aminobutyrate aminotransferase / (S)-3-amino-2-methylpropionate transaminase / 5-aminovalerate transaminase: B8P98_22320.

This pathway is Valine, leucine and isoleucine degradation - Klebsiella quasivariicola.
KEGG pathway kqv00280
Class: Metabolism > Amino acid metabolism
